Organism: Monascus purpureus. Proteins placed by automatic annotation (unreviewed entries).

Sub-pathway: (4-hydroxyphenyl)pyruvate from prephenate (NADP(+) route)
Step 1 of 1: prephenate dehydrogenase (NADP(+)) (EC 1.3.1.13). Genes: TYR1 (MPDQ_006168, A0A507R3A2)
  prephenate + NADP(+) = 3-(4-hydroxyphenyl)pyruvate + CO2 + NADPH [RHEA:21640]

Pathway: L-tyrosine biosynthesis (amino-acid biosynthesis) in Monascus purpureus.
